Organism: Oryza sativa ssp. indica
Source: MapMan bin assignment (PLAZA 5.0)

Genes assigned to this bin (1):
- OsR498G0408774200.01

MapMan bin: Cell cycle organisation > mitosis and meiosis > meiotic recombination > meiotic crossover > FANCM-MHF DNA remodeling complex > component MHF2
Identifier: 13.3.5.5.4.3
Parent bin: Cell cycle organisation > mitosis and meiosis > meiotic recombination > meiotic crossover > FANCM-MHF DNA remodeling complex
